Ascorbate and aldarate metabolism - Asaia bogorensis
KEGG pathway abg00053
Organism: Asaia bogorensis (Prokaryotes > Bacteria > Alphaproteobacteria > Asaia)
Derived from the reference map by orthology, which does not show that the pathway is active here.
Class: Metabolism > Carbohydrate metabolism

UDP-GlcA/GalA biosynthesis, UDP-Glc => UDP-GlcA => UDP-GalA (module M00999, complete in this genome):
Step 1: UDP-glucose => UDP-glucuronate. UDP-glucose + H2O + 2 NAD+ <=> UDP-glucuronate + 2 NADH + 2 H+ (R00286, EC 1.1.1.22). Catalysed by UDPglucose 6-dehydrogenase: Asbog_00386.
Step 2: UDP-glucuronate <=> UDP-D-galacturonate (R01385, EC 5.1.3.6). Catalysed by UDP-glucuronate 4-epimerase: Asbog_02718.

Further reactions:
L-Gulonate <=> L-Gulono-1,4-lactone. L-Gulono-1,4-lactone + H2O <=> L-Gulonate (R02933, EC 3.1.1.17). Catalysed by gluconolactonase: Asbog_00140, Asbog_01831.
L-Arabinose <=> L-Arabinono-1,4-lactone. L-Arabinose + NAD+ <=> L-Arabinono-1,4-lactone + NADH + H+ (R01757, EC 1.1.1.376). Catalysed by L-arabinose 1-dehydrogenase: Asbog_01850.
3-Dehydro-L-gulonate => 3-Dehydro-L-gulonate 6-phosphate. 3-Dehydro-L-gulonate + ATP <=> 3-Dehydro-L-gulonate 6-phosphate + ADP (R07127, EC 2.7.1.53). Catalysed by L-xylulokinase: Asbog_01357.
L-Arabinose <=> L-Arabinono-1,4-lactone. L-Arabinose + NADP+ <=> L-Arabinono-1,4-lactone + NADPH + H+ (R10787, EC 1.1.1.376). Catalysed by L-arabinose 1-dehydrogenase: Asbog_01850.

Compounds on the reference map, across all species:
Pyruvate; 2-Oxoglutarate; UDP-glucose; Ascorbate; GDP-mannose; myo-Inositol; UDP-glucuronate; D-Glucuronate; D-Arabinose; D-Xylulose 5-phosphate; L-Arabinose; D-Galacturonate; 2,5-Dioxopentanoate; L-Arabinonate; D-Tagaturonate; UDP-D-galacturonate; 3-Dehydro-L-gulonate; D-Arabinono-1,4-lactone; 5-Dehydro-4-deoxy-D-glucarate; 2-Dehydro-3-deoxy-L-arabinonate; L-Gulonate; D-Glucarate; D-Arabinonate; D-Galactarate; L-Gulono-1,4-lactone; Monodehydroascorbate; L-Ribulose 5-phosphate; L-Arabinono-1,4-lactone; L-Galactono-1,4-lactone; 2-Hydroxy-3-oxopropanoate; Threonate; L-Galactose; GDP-L-galactose; D-Glucuronolactone; beta-D-Glucuronoside; 3-Dehydro-L-threonate; L-xylo-Hexulonolactone; L-Xylulose 5-phosphate; 2-Dehydro-3-deoxy-D-xylonate; 2-Dehydro-3-deoxy-D-glucarate; 1-Phospho-alpha-D-galacturonate; (4R,5S)-4,5,6-Trihydroxy-2,3-dioxohexanoate; D-Glucuronate 1-phosphate; L-Xylonate; L-Lyxonate; Dehydroascorbate; Dehydro-D-arabinono-1,4-lactone; 3-Dehydro-L-gulonate 6-phosphate; L-Gulose; L-Gulose 1-phosphate; GDP-L-gulose; beta-L-Galactose 1-phosphate; L-Galactonate; L-Ascorbate 6-phosphate; D-Galactaro-1,5-lactone; D-Galactaro-1,4-lactone; L-Galactono-1,5-lactone

Modules complete in this genome:
UDP-GlcA/GalA biosynthesis, UDP-Glc => UDP-GlcA => UDP-GalA (M00999)

Related pathways:
Citrate cycle (TCA cycle); Pentose and glucuronate interconversions; Fructose and mannose metabolism; Amino sugar and nucleotide sugar metabolism; Glyoxylate and dicarboxylate metabolism
